Organism: Oryzicola mucosus. Proteins placed by automatic annotation (unreviewed entries).

Member: cytochrome-c oxidase (EC 7.1.1.9). Genes: ccoN (ICI42_19880, A0A8J6PLT9), ctaD (ICI42_15350, A0A8J6PMF5), ctaD (ICI42_20475, A0A8J6PZ73)
  4 Fe(II)-[cytochrome c] + O2 + 8 H(+)(in) = 4 Fe(III)-[cytochrome c] + 2 H2O + 4 H(+)(out) [RHEA:11436]
Other members. Genes: ccoP (ICI42_19865, A0A8J6PX98)

Pathway: oxidative phosphorylation (energy metabolism) in Oryzicola mucosus.
